MapMan bin: DNA damage response
Species: Cenchrus purpureus
Database: MapMan bin assignment (PLAZA 5.0)
Identifier: 14
Child terms with annotated genes: DNA damage response > DNA damage sensing and signalling (23); DNA damage response > DNA-protein crosslink (DPC) repair (6); DNA damage response > DNA repair polymerase activities (17); DNA damage response > homologous recombination repair (HR) (82); DNA damage response > nonhomologous end-joining (NHEJ) repair (15); DNA damage response > base excision repair (BER) (43); DNA damage response > nucleotide excision repair (NER) (55); DNA damage response > mismatch repair (MMR) (12); DNA damage response > interstrand crosslink (ICL) repair (5); DNA damage response > photoreactivation (5)

DNA damage response > DNA damage sensing and signalling (23):
- GWHGAORA015159
- GWHGAORA016586
- GWHGAORA017518
- GWHGAORA022167
- GWHGAORA026899
- GWHGAORA026910
- GWHGAORA027518
- GWHGAORA027524
- GWHGAORA028798
- GWHGAORA033259
- GWHGAORA041717
- GWHGAORA042607
- GWHGAORA053812
- GWHGAORA055255
- GWHGAORA055270
- GWHGAORA055930
- GWHGAORA056656
- GWHGAORA057758
- GWHGAORA057762
- GWHGAORA057787
- GWHGAORA058152
- GWHGAORA060618
- GWHGAORA062401

DNA damage response > DNA-protein crosslink (DPC) repair (6):
- GWHGAORA048880
- GWHGAORA048833
- GWHGAORA006799
- GWHGAORA053289
- GWHGAORA006873
- GWHGAORA017008

DNA damage response > DNA repair polymerase activities (17):
- GWHGAORA029026
- GWHGAORA031540
- GWHGAORA057445
- GWHGAORA002528
- GWHGAORA051750
- GWHGAORA057456
- GWHGAORA051744
- GWHGAORA037448
- GWHGAORA018853
- GWHGAORA049897
- GWHGAORA005980
- GWHGAORA012165
- GWHGAORA037144
- GWHGAORA015513
- GWHGAORA016678
- GWHGAORA044863
- GWHGAORA056544

DNA damage response > homologous recombination repair (HR) (82):
- GWHGAORA001336
- GWHGAORA001352
- GWHGAORA003358
- GWHGAORA003541
- GWHGAORA003730
- GWHGAORA003747
- GWHGAORA003880
- GWHGAORA004569
- GWHGAORA004942
- GWHGAORA005018
- GWHGAORA005605
- GWHGAORA005981
- GWHGAORA007699
- GWHGAORA010706
- GWHGAORA010924
- GWHGAORA011355
- GWHGAORA011957
- GWHGAORA012929
- GWHGAORA013694
- GWHGAORA014423
- GWHGAORA015726
- GWHGAORA016083
- GWHGAORA016559
- GWHGAORA017334
- GWHGAORA018370
- GWHGAORA018384
- GWHGAORA018839
- GWHGAORA019761
- GWHGAORA021154
- GWHGAORA021188
- GWHGAORA022306
- GWHGAORA023750
- GWHGAORA025375
- GWHGAORA027069
- GWHGAORA028090
- GWHGAORA028484
- GWHGAORA028538
- GWHGAORA028826
- GWHGAORA029052
- GWHGAORA029491
- GWHGAORA029512
- GWHGAORA030768
- GWHGAORA030782
- GWHGAORA031399
- GWHGAORA032126
- GWHGAORA033737
- GWHGAORA035278
- GWHGAORA036904
- GWHGAORA038320
- GWHGAORA038509
- GWHGAORA038687
- GWHGAORA038829
- GWHGAORA039368
- GWHGAORA039423
- GWHGAORA039566
- GWHGAORA039879
- GWHGAORA040565
- GWHGAORA040661
- GWHGAORA040690
- GWHGAORA041212
- GWHGAORA042806
- GWHGAORA042809
- GWHGAORA043031
- GWHGAORA044263
- GWHGAORA045604
- GWHGAORA046142
- GWHGAORA046195
- GWHGAORA046683
- GWHGAORA052212
- GWHGAORA053608
- GWHGAORA056990
- GWHGAORA057009
- GWHGAORA057030
- GWHGAORA057419
- GWHGAORA057725
- GWHGAORA058709
- GWHGAORA058771
- GWHGAORA059083
- GWHGAORA060824
- GWHGAORA062301
- GWHGAORA063308
- GWHGAORA065254

DNA damage response > nonhomologous end-joining (NHEJ) repair (15):
GWHGAORA050998, GWHGAORA009497, GWHGAORA044376, GWHGAORA059304, GWHGAORA032046, GWHGAORA021530, GWHGAORA046897, GWHGAORA023871, GWHGAORA050990, GWHGAORA050194, GWHGAORA050141, GWHGAORA020623, GWHGAORA062999, GWHGAORA019579, GWHGAORA029821

DNA damage response > base excision repair (BER) (43):
- GWHGAORA011695
- GWHGAORA031687
- GWHGAORA020421
- GWHGAORA059403
- GWHGAORA027682
- GWHGAORA002526
- GWHGAORA020368
- GWHGAORA017417
- GWHGAORA038100
- GWHGAORA029341
- GWHGAORA020419
- GWHGAORA037471
- GWHGAORA003734
- GWHGAORA025447
- GWHGAORA038672
- GWHGAORA064228
- GWHGAORA048389
- GWHGAORA042215
- GWHGAORA052197
- GWHGAORA003714
- GWHGAORA018400
- GWHGAORA060906
- GWHGAORA042316
- GWHGAORA029468
- GWHGAORA020936
- GWHGAORA050322
- GWHGAORA003151
- GWHGAORA002771
- GWHGAORA023972
- GWHGAORA056101
- GWHGAORA032781
- GWHGAORA007411
- GWHGAORA063589
- GWHGAORA031272
- GWHGAORA031671
- GWHGAORA002763
- GWHGAORA057138
- GWHGAORA037753
- GWHGAORA060967
- GWHGAORA053661
- GWHGAORA044727
- GWHGAORA020004
- GWHGAORA020387

DNA damage response > nucleotide excision repair (NER) (55):
GWHGAORA036409, GWHGAORA002859, GWHGAORA054983, GWHGAORA020720, GWHGAORA013113, GWHGAORA039053, GWHGAORA033447, GWHGAORA006323, GWHGAORA051994, GWHGAORA004084, GWHGAORA019555, GWHGAORA050582, GWHGAORA049574, GWHGAORA054041, GWHGAORA044972, GWHGAORA063642, GWHGAORA039431, GWHGAORA037690, GWHGAORA053429, GWHGAORA030861, GWHGAORA002163, GWHGAORA058133, GWHGAORA045509, GWHGAORA032008, GWHGAORA016257,
GWHGAORA031438, GWHGAORA004687, GWHGAORA041746, GWHGAORA033225, GWHGAORA015144, GWHGAORA062274, GWHGAORA002724, GWHGAORA037826, GWHGAORA004777, GWHGAORA015119, GWHGAORA022327, GWHGAORA017186, GWHGAORA039693, GWHGAORA026653, GWHGAORA051021, GWHGAORA019986, GWHGAORA041397, GWHGAORA058166, GWHGAORA020665, GWHGAORA018632, GWHGAORA039692, GWHGAORA010154, GWHGAORA004686, GWHGAORA013128, GWHGAORA004577,
GWHGAORA044416, GWHGAORA013667, GWHGAORA046759, GWHGAORA001425, GWHGAORA044436

DNA damage response > mismatch repair (MMR) (12):
- GWHGAORA064807
- GWHGAORA041087
- GWHGAORA008173
- GWHGAORA020757
- GWHGAORA002508
- GWHGAORA059655
- GWHGAORA063688
- GWHGAORA033875
- GWHGAORA024202
- GWHGAORA030084
- GWHGAORA037424
- GWHGAORA046292

DNA damage response > interstrand crosslink (ICL) repair (5):
GWHGAORA048489, GWHGAORA023187, GWHGAORA048525, GWHGAORA007308, GWHGAORA061528

DNA damage response > photoreactivation (5):
GWHGAORA015788 GWHGAORA015789 GWHGAORA028213 GWHGAORA052965 GWHGAORA058785
